Glyoxylate cycle in Loktanella salsilacus

Class: Carbohydrate metabolism. Proteins placed by automatic annotation (unreviewed entries).

Sub-pathway: (S)-malate from isocitrate
Step 2 of 2: malate synthase (EC 2.3.3.9). Genes: glcB (SAMN04488004_101216, A0A1I4BYN6)
  glyoxylate + acetyl-CoA + H2O = (S)-malate + CoA + H(+) [RHEA:18181]
